Organism: Arabidopsis thaliana
Source: PlantRegMap
Method: promoter scan with the factor's binding motif, no further support

Genes with the motif in their promoter (291):
AT4G10780, AT5G60940, AT1G19980, AT3G12860, AT3G10595, AT5G60560, AT1G11470, AT4G15740, AT1G12630, AT3G18210, AT3G04560, AT5G08680, NDPK3, U3B, p24delta5, scpl16, AT1G09483, BOA, AT2G36030, SDH2-3, CYCA1;2, GLYI7, AT5G54520, CDF2, XBCP3,
MYC2, SAF1, PDH-E1 BETA, AT1G75060, AT2G21510, UGT73B4, WOX4, VIM5, AT1G19970, PAB1, DFB, AT5G19100, ATE1, AT2G41312, PAKRP1, ASB1, ATMG00665, rps15ae, AT3G18215, AT5G28262, SWI1, AIB, AT3G53370, AT4G16835, AT4G08260,
AT4G17940, MYB77, COR15B, AT3G44713, AT1G29785, AT3G27968, AT2G42975, AT5G47900, AT1G55175, AT1G47820, RAD23C, AT1G26771, ABCG7, AT1G11480, AT1G67856, AT1G04280, AT4G29420, NUDX14, AT1G01500, AT1G64150, AT1G58220, AT4G22320, MYB51, DFR, AT5G25990,
AT5G24830, MIOX1, AT2G14870, AT3G27140, AT5G15948, UGT85A3, AT2G42950, AT3G52955, AT1G68110, TPR15, AT1G17345, AT1G09490, AT2G46000, AQI, AT2G29070, AT3G24929, AT4G37850, HEMD, AT1G09470, LBD20, AT5G15950, AT5G50361, AT5G01849, AT5G04920, Nek7,
PHS1, AT3G62970, PRP1, AT5G65300, AT5G44540, AT3G27360, AT3G28840, AT5G51360, AT5G64220, AT5G33399, VRN1, AT1G56130, CBL9, AT5G42960, ELF5A-3, WRKY51, AT3G62450, AT2G05185, GPX8, AT5G56980, AT5G16140, AT5G04090, AT5G37070, AT1G18940, AT5G24155,
smB, AT1G52990, AT5G07730, TAR1, Hrd1B, UGT73B5, AT2G42940, RPT1A, ROC1, AT5G42950, DIN11, SWN, AT5G60930, AT5G47290, AT5G22608, PTAC17, VIM4, AT1G12130, AT3G15940, AT2G33845, AT3G27420, AT4G07408, PGLCT, AT4G12700, AT2G03290,
AT2G35640, AT2G07779, AT5G09560, PEX3-1, AT1G05835, AT5G17530, AT5G37910, EMB3135, AT1G75050, AT1G75140, AT1G19070, AT2G43500, AT2G14800, AT5G18320, AT3G27970, AT2G21010, AT3G53040, RPAC43, AT1G47350, AT1G06540, LBD10, AT5G25790, ACYB-2, AT5G17523, AT3G06280,
AT4G17560, EB1B, PMH1, MIR777, TRFL5, AT4G01245, AT3G03590, AT2G12190, AT3G03270, SDS, TRZ1, DAR6, TOPP7, AT4G35110, AT3G04860, AOC2, OCT5, SDG40, AT2G22340, AT5G56380, AT1G75490, AT2G16980, DEK1, AT5G15430, SIG4,
AT2G07110, AT4G00030, AT1G51400, PP2-B11, AT1G64460, HB26, PDLP4, BZIP28, AT1G53100, AT4G01270, AT2G38000, AGO6, AT1G06923, AT2G14850, AT4G21300, PFS2, PUMP1, DWF5, AT2G05050, AT3G53600, GPAT7, AT2G43945, PRA1.A2, AT4G38670, AT2G23110,
AT4G36032, AT5G46420, AT4G11985, AT1G71530, AT1G25420, AT5G59945, AT5G36210, AT5G46417, WRKY43, P1R3, AT2G46930, CAX7, AT4G21105, AT1G09665, AT2G47350, LCD1, HOG1, AT2G33190, BI1, CYP705A23, RCP1, AT2G33847, AT5G47530, AT5G44590, AT3G06780,
AT3G11770, AT1G03180, AOX2, AT1G50440, AT3G12012, FMO GS-OX3, AT1G09480, GCL1, AT1G47280, AT5G60000, AT1G06620, ATMG00660, AT2G35840, SAT32, AT1G70650, COP1, AT2G35820, SD3, AT5G01170, AT5G08510, AT4G14300, AT2G13463, AT3G12010, AT1G22320, LOG6,
EDM2, JAZ3, AT3G45730, KAB1, AT3G05160, PGAZAT, TTN10, AT5G53220, FEZ, AT3G42728, PRP40C, AT3G55570, AT2G02160, EPC1, AT2G03040, AT3G51180

Regulon: BZR1 targets
Transcription factor gene: AT1G75080
Family: BES1
Product: Brassinosteroid signaling positive regulator (BZR1) family protein
